Organism: Beta vulgaris
Source: MapMan bin assignment (PLAZA 5.0)

Transcription factor (2):
EL10Ac7g15877 EL10Ac7g16790

Protein (1):
EL10Ac2g02772

MapMan bin: External stimuli response > pathogen > defense mechanisms > WRKY33-dependent plant immunity
Identifier: 26.9.3.3
Parent bin: External stimuli response > pathogen > defense mechanisms
Child terms with annotated genes: External stimuli response > pathogen > defense mechanisms > WRKY33-dependent plant immunity > transcription factor (WRKY33) (2); External stimuli response > pathogen > defense mechanisms > WRKY33-dependent plant immunity > WRKY33-activating protein (SIB) (1)
